A KEGG organism pathway
Organism: Shimwellia blattae (Prokaryotes > Bacteria > Enterobacteria > Shimwellia)
Derived from the reference map by orthology, which does not show that the pathway is active here.

## Reaction sequence 1
1. D-Erythrose 4-phosphate <=> 4-Phospho-D-erythronate. D-Erythrose 4-phosphate + NAD+ + H2O <=> 4-Phospho-D-erythronate + NADH + H+ (R01825, EC 1.2.1.72). Catalysed by D-erythrose 4-phosphate dehydrogenase: EBL_c05990.
2. 4-Phospho-D-erythronate <=> 2-Oxo-3-hydroxy-4-phosphobutanoate. 4-Phospho-D-erythronate + NAD+ <=> 2-Oxo-3-hydroxy-4-phosphobutanoate + NADH + H+ (R04210, EC 1.1.1.290). Catalysed by erythronate-4-phosphate dehydrogenase: pdxB (EBL_c12270).
3. 2-Oxo-3-hydroxy-4-phosphobutanoate <=> O-Phospho-4-hydroxy-L-threonine. O-Phospho-4-hydroxy-L-threonine + 2-Oxoglutarate <=> 2-Oxo-3-hydroxy-4-phosphobutanoate + L-Glutamate (R05085, EC 2.6.1.52). Catalysed by phosphoserine aminotransferase: serC (EBL_c25110).
4. O-Phospho-4-hydroxy-L-threonine => 2-Amino-3-oxo-4-phosphonooxybutyrate. O-Phospho-4-hydroxy-L-threonine + NAD+ <=> 2-Amino-3-oxo-4-phosphonooxybutyrate + NADH + H+ (R05681, EC 1.1.1.262). Catalysed by 4-hydroxythreonine-4-phosphate dehydrogenase: pdxA1 (EBL_c32990).
5. 2-Amino-3-oxo-4-phosphonooxybutyrate => 3-Amino-2-oxopropyl phosphate. 2-Amino-3-oxo-4-phosphonooxybutyrate <=> 3-Amino-2-oxopropyl phosphate + CO2 (R07406, EC 1.1.1.262). Catalysed by 4-hydroxythreonine-4-phosphate dehydrogenase: pdxA1.
6. 3-Amino-2-oxopropyl phosphate => Pyridoxine phosphate. 3-Amino-2-oxopropyl phosphate + 1-Deoxy-D-xylulose 5-phosphate <=> Pyridoxine phosphate + Orthophosphate + 2 H2O (R05838, EC 2.6.99.2). Catalysed by pyridoxine 5-phosphate synthase: pdxJ (EBL_c09990).
7. Pyridoxine phosphate => Pyridoxal phosphate. Pyridoxine phosphate + Oxygen <=> Hydrogen peroxide + Pyridoxal phosphate (R00278, EC 1.4.3.5). Catalysed by pyridoxamine 5'-phosphate oxidase: pdxH (EBL_c22770).

## Further reactions
  O-Phospho-4-hydroxy-L-threonine => 4-Hydroxy-L-threonine. O-Phospho-4-hydroxy-L-threonine + H2O <=> 4-Hydroxy-L-threonine + Orthophosphate (R05086, EC 4.2.3.1). Catalysed by threonine synthase: thrC (EBL_c33450).
  Pyridoxal => Pyridoxal phosphate. ATP + Pyridoxal <=> ADP + Pyridoxal phosphate (R00174, EC 2.7.1.35). Catalysed by pyridoxine kinase: pdxY (EBL_c22750).
  Pyridoxine <=> Pyridoxal. Pyridoxine + Oxygen <=> Pyridoxal + Hydrogen peroxide (R01711, EC 1.4.3.5). Catalysed by pyridoxamine 5'-phosphate oxidase: pdxH.
  Pyridoxine => Pyridoxine phosphate. ATP + Pyridoxine <=> ADP + Pyridoxine phosphate (R01909, EC 2.7.1.35). Catalysed by pyridoxine kinase: pdxY.
  Pyridoxamine phosphate => Pyridoxal phosphate. Pyridoxamine phosphate + H2O + Oxygen <=> Pyridoxal phosphate + Ammonia + Hydrogen peroxide (R00277, EC 1.4.3.5). Catalysed by pyridoxamine 5'-phosphate oxidase: pdxH.
  Pyridoxamine <=> Pyridoxal. Pyridoxamine + H2O + Oxygen <=> Pyridoxal + Ammonia + Hydrogen peroxide (R01710, EC 1.4.3.5). Catalysed by pyridoxamine 5'-phosphate oxidase: pdxH.
  Pyridoxamine => Pyridoxamine phosphate. ATP + Pyridoxamine <=> ADP + Pyridoxamine phosphate (R02493, EC 2.7.1.35). Catalysed by pyridoxine kinase: pdxY.

The pathway described above: Vitamin B6 metabolism - Shimwellia blattae
KEGG pathway ebt00750
Class: Metabolism > Metabolism of cofactors and vitamins

## Modules complete in this genome
  Pyridoxal phosphate biosynthesis, erythrose-4P => pyridoxal-P (M00124)
